MapMan bin: External stimuli response > temperature > sensing and signalling > transcriptional coactivator (HEMERA)
Species: Daucus carota
Database: MapMan bin assignment (PLAZA 5.0)
Identifier: 26.4.1.3
Parent bin: External stimuli response > temperature > sensing and signalling

Genes assigned to this bin (1):
- DCAR_003883
